Pathway: Chloroalkane and chloroalkene degradation - Alteromonas naphthalenivorans
KEGG pathway alt00625
Organism: Alteromonas naphthalenivorans (Prokaryotes > Bacteria > other Gammaproteobacteria > Alteromonas)
Derived from the reference map by orthology, which does not show that the pathway is active here.
Class: Metabolism > Xenobiotics biodegradation and metabolism

## Reactions
  1,2-Dichloroethane => 2-Chloroethanol. 1,2-Dichloroethane + H2O <=> 2-Chloroethanol + Hydrochloric acid (R05284, EC 3.8.1.5). Catalysed by haloalkane dehalogenase: ambt_06570.
  2-Chloroethanol => Chloroacetaldehyde. 2-Chloroethanol + 2 Ferricytochrome c <=> Chloroacetaldehyde + 2 Ferrocytochrome c + 2 H+ (R05285, EC 1.1.2.8). Catalysed by alcohol dehydrogenase (cytochrome c): ambt_01200.
  Chloroacetaldehyde => Chloroacetic acid. Chloroacetaldehyde + NAD+ + H2O <=> Chloroacetic acid + NADH + H+ (R05286, EC 1.2.1.3). Catalysed by aldehyde dehydrogenase (NAD+): ambt_15795.
  Chloroacetic acid => Glycolate. Chloroacetic acid + H2O <=> Glycolate + Hydrochloric acid (R05287, EC 3.8.1.2). Catalysed by 2-haloacid dehalogenase: ambt_16710, ambt_10045.
  trans-1,3-Dichloropropene => trans-3-Chloro-2-propene-1-ol. trans-1,3-Dichloropropene + H2O <=> trans-3-Chloro-2-propene-1-ol + Hydrochloric acid (R05367, EC 3.8.1.5). Catalysed by haloalkane dehalogenase: ambt_06570.
  trans-3-Chloro-2-propene-1-ol => trans-3-Chloroallyl aldehyde. trans-3-Chloro-2-propene-1-ol + NAD+ <=> trans-3-Chloroallyl aldehyde + NADH + H+ (R05233, EC 1.1.1.1). Catalysed by S-(hydroxymethyl)glutathione dehydrogenase / alcohol dehydrogenase: ambt_01940.
  trans-3-Chloroallyl aldehyde => trans-3-Chloroacrylic acid. trans-3-Chloroallyl aldehyde + H2O <=> trans-3-Chloroacrylic acid + 2 H+ (R05237, EC 1.2.1.3). Catalysed by aldehyde dehydrogenase (NAD+): ambt_15795.
  cis-1,3-Dichloropropene => cis-3-Chloro-2-propene-1-ol. cis-1,3-Dichloropropene + H2O <=> cis-3-Chloro-2-propene-1-ol + Hydrochloric acid (R05368, EC 3.8.1.5). Catalysed by haloalkane dehalogenase: ambt_06570.
  cis-3-Chloro-2-propene-1-ol => cis-3-Chloroallyl aldehyde. cis-3-Chloro-2-propene-1-ol + NAD+ <=> cis-3-Chloroallyl aldehyde + NADH + H+ (R05234, EC 1.1.1.1). Catalysed by S-(hydroxymethyl)glutathione dehydrogenase / alcohol dehydrogenase: ambt_01940.
  cis-3-Chloroallyl aldehyde => cis-3-Chloroacrylic acid. cis-3-Chloroallyl aldehyde + H2O <=> cis-3-Chloroacrylic acid + 2 H+ (R05238, EC 1.2.1.3). Catalysed by aldehyde dehydrogenase (NAD+): ambt_15795.
